Bacterial secretion system - Gallibacterium salpingitidis
KEGG pathway gss03070
Organism: Gallibacterium salpingitidis (Prokaryotes > Bacteria > other Gammaproteobacteria > Gallibacterium)
Projected from a reference pathway through KEGG orthologs, so not all of it need apply to this organism.
Class: Environmental Information Processing > Membrane transport

[Genes]
secD (NYR30_07715): protein translocase subunit SecD [K03072]
secF (NYR30_07720): protein translocase subunit SecF [K03074]
secE (NYR30_00695): preprotein translocase subunit SecE [K03073]
secG (NYR30_05810): preprotein translocase subunit SecG [K03075]
secY (NYR30_13035): preprotein translocase subunit SecY [K03076]
yajC (NYR30_07710): preprotein translocase subunit YajC [K03210]
yidC (NYR30_01430): membrane protein insertase YidC [K03217]
secA (NYR30_10370): preprotein translocase subunit SecA [K03070; EC 7.4.2.8]
ftsY (NYR30_11805): signal recognition particle-docking protein FtsY [K03110]
secB (NYR30_11295): protein-export chaperone SecB [K03071]
ffh (NYR30_08760): signal recognition particle protein [K03106; EC 3.6.5.4]
tatA (NYR30_03110): Sec-independent protein translocase subunit TatA [K03116]
tatB (NYR30_03115): Sec-independent protein translocase protein TatB [K03117]
tatC (NYR30_03120): twin-arginine translocase subunit TatC [K03118]
